# Photosynthesis > photophosphorylation > photosystem II > assembly > assembly factor (LTO1)

Organism: Actinidia chinensis
Source: MapMan bin assignment (PLAZA 5.0)

Genes assigned to this bin (2):
- Actinidia17396
- Actinidia22932

Identifier: 1.1.1.3.18
Parent bin: Photosynthesis > photophosphorylation > photosystem II > assembly
